# Lipid metabolism > lipid trafficking

Organism: Trochodendron aralioides
Source: MapMan bin assignment (PLAZA 5.0)

Lipid metabolism > lipid trafficking > endoplasmic reticulum-plasma membrane lipid transfer (6):
TAR376G0832, TAR623G1077, TAR628G0892, TAR633G0533, TAR636G0315, TAR636G2816

Lipid metabolism > lipid trafficking > endoplasmic reticulum-plastid lipid transfer (33):
- TAR362G0600
- TAR365G0012
- TAR369G0002
- TAR369G0031
- TAR371G0379
- TAR374G0530
- TAR374G0566
- TAR374G0973
- TAR374G1194
- TAR374G1576
- TAR375G0642
- TAR381G0122
- TAR381G1414
- TAR383G0165
- TAR507G0002
- TAR512G0001
- TAR517G0003
- TAR622G0942
- TAR622G0967
- TAR623G0168
- TAR623G0778
- TAR623G1172
- TAR624G1034
- TAR624G1096
- TAR626G1644
- TAR627G0503
- TAR628G1393
- TAR629G2313
- TAR629G2372
- TAR636G1897
- TAR636G3260
- TAR636G3663
- TAR722G0001

Lipid metabolism > lipid trafficking > fatty acid export protein (FAX) (6):
TAR267G0003, TAR369G1128, TAR623G0096, TAR627G0539, TAR633G0630, TAR636G3595

Lipid metabolism > lipid trafficking > peroxisomal fatty acid transporter (PXA1) (1):
TAR628G0828

Lipid metabolism > lipid trafficking > fatty acid transporter (ABCA) (5):
TAR622G0835, TAR629G0188, TAR629G0472, TAR629G3184, TAR729G0003

Identifier: 5.8
Parent bin: Lipid metabolism
Child terms with annotated genes: Lipid metabolism > lipid trafficking > endoplasmic reticulum-plasma membrane lipid transfer (6); Lipid metabolism > lipid trafficking > endoplasmic reticulum-plastid lipid transfer (33); Lipid metabolism > lipid trafficking > fatty acid export protein (FAX) (6); Lipid metabolism > lipid trafficking > peroxisomal fatty acid transporter (PXA1) (1); Lipid metabolism > lipid trafficking > fatty acid transporter (ABCA) (5)
